Urea cycle in Fusarium circinatum

Class: Nitrogen metabolism. Proteins placed by automatic annotation (unreviewed entries).

Sub-pathway: L-ornithine and urea from L-arginine
Step 1 of 1: arginase (EC 3.5.3.1). Genes: FCIRC_11575 (A0A8H5T2Z8)
  L-arginine + H2O = urea + L-ornithine [RHEA:20569]
